Inositol phosphate metabolism - Brenneria goodwinii
KEGG pathway bgj00562
Organism: Brenneria goodwinii (Prokaryotes > Bacteria > Enterobacteria > Brenneria)
Derived from the reference map by orthology, which does not show that the pathway is active here.
Only part of this genome's gene assignments is listed here.
Class: Metabolism > Carbohydrate metabolism

[Reactions]
1D-myo-Inositol 3-phosphate => myo-Inositol. 1D-myo-Inositol 3-phosphate + H2O <=> myo-Inositol + Orthophosphate (R01187, EC 3.1.3.25). Catalysed by myo-inositol-1(or 4)-monophosphatase: AWC36_02090, AWC36_02365.
Inositol 1-phosphate => myo-Inositol. Inositol 1-phosphate + H2O <=> myo-Inositol + Orthophosphate (R01185, EC 3.1.3.25). Catalysed by myo-inositol-1(or 4)-monophosphatase: AWC36_02090, AWC36_02365.
myo-Inositol <=> 2,4,6/3,5-Pentahydroxycyclohexanone. myo-Inositol + NAD+ <=> 2,4,6/3,5-Pentahydroxycyclohexanone + NADH + H+ (R01183, EC 1.1.1.18). Catalysed by myo-inositol 2-dehydrogenase / D-chiro-inositol 1-dehydrogenase: AWC36_03620, AWC36_04075, AWC36_04120.
2,4,6/3,5-Pentahydroxycyclohexanone <=> 3D-3,5/4-Trihydroxycyclohexane-1,2-dione. 2,4,6/3,5-Pentahydroxycyclohexanone <=> 3D-3,5/4-Trihydroxycyclohexane-1,2-dione + H2O (R02782, EC 4.2.1.44). Catalysed by inosose dehydratase: AWC36_03570, AWC36_04100, AWC36_04115.
3D-3,5/4-Trihydroxycyclohexane-1,2-dione => 5-Deoxy-D-glucuronate. 3D-3,5/4-Trihydroxycyclohexane-1,2-dione + H2O <=> 5-Deoxy-D-glucuronate (R08603, EC 3.7.1.22). Catalysed by 3D-(3,5/4)-trihydroxycyclohexane-1,2-dione acylhydrolase (decyclizing): AWC36_03585, AWC36_04090.
5-Deoxy-D-glucuronate <=> 2-Deoxy-5-keto-D-gluconic acid (R08503, EC 5.3.1.30). Catalysed by 5-deoxy-glucuronate isomerase: AWC36_03600, AWC36_04135.
2-Deoxy-5-keto-D-gluconic acid => 2-Deoxy-5-keto-D-gluconic acid 6-phosphate. 2-Deoxy-5-keto-D-gluconic acid + ATP <=> 2-Deoxy-5-keto-D-gluconic acid 6-phosphate + ADP (R05661, EC 2.7.1.92). Catalysed by 5-dehydro-2-deoxygluconokinase: AWC36_03615.
3-Oxopropanoate => Acetyl-CoA. 3-Oxopropanoate + CoA + NAD+ <=> Acetyl-CoA + CO2 + NADH + H+ (R00705, EC 1.2.1.18, 1.2.1.27). Catalysed by malonate-semialdehyde dehydrogenase (acetylating) / methylmalonate-semialdehyde dehydrogenase: AWC36_03605, AWC36_05975.
3-Oxopropanoate => Acetyl-CoA. 3-Oxopropanoate + CoA + NADP+ <=> Acetyl-CoA + CO2 + NADPH + H+ (R00706, EC 1.2.1.18). Catalysed by malonate-semialdehyde dehydrogenase (acetylating) / methylmalonate-semialdehyde dehydrogenase: AWC36_03605, AWC36_05975.
Glycerone phosphate => D-Glyceraldehyde 3-phosphate. D-Glyceraldehyde 3-phosphate <=> Glycerone phosphate (R01015, EC 5.3.1.1). Catalysed by triosephosphate isomerase (TIM): AWC36_17455, AWC36_21430.
myo-Inositol 4-phosphate => myo-Inositol. myo-Inositol 4-phosphate + H2O <=> myo-Inositol + Orthophosphate (R01186, EC 3.1.3.25). Catalysed by myo-inositol-1(or 4)-monophosphatase: AWC36_02090, AWC36_02365.
Phytic acid => D-myo-Inositol 1,2,4,5,6-pentakisphosphate. Phytic acid + H2O <=> D-myo-Inositol 1,2,4,5,6-pentakisphosphate + Orthophosphate (R03371, EC 3.1.3.8). Catalysed by 3-phytase: AWC36_15400.
1D-chiro-Inositol <=> 1-Keto-D-chiro-inositol. 1D-chiro-Inositol + NAD+ <=> 1-Keto-D-chiro-inositol + NADH + H+ (R09951, EC 1.1.1.369). Catalysed by myo-inositol 2-dehydrogenase / D-chiro-inositol 1-dehydrogenase: AWC36_03620, AWC36_04075, AWC36_04120.
1-Keto-D-chiro-inositol <=> 2,4,6/3,5-Pentahydroxycyclohexanone (R09952, EC 5.3.99.11). Catalysed by 2-keto-myo-inositol isomerase: AWC36_04150.
